Araip.E2SK1 targets
Arachis ipaensis, PlantRegMap

Method: promoter scan with the factor's binding motif, no further support

Genes with the motif in their promoter (314):
Araip.Z1IJI, Araip.K7V9T, Araip.N3G74, Araip.GJ5XT, Araip.1FV4W, Araip.79P5T, Araip.ZHH6T, Araip.7B9BY, Araip.XW90E, Araip.G3A69, Araip.5P3K3, Araip.9K298, Araip.BBZ8A, Araip.T6FRX, Araip.I6ZEN, Araip.P6GC3, Araip.W109U, Araip.3H5FF, Araip.AMF20, Araip.58W7K, Araip.07BW1, Araip.E6Y7U, Araip.KU50L, Araip.5Z42Z, Araip.PZ9K3,
Araip.IND4M, Araip.7DC5Z, Araip.000WR, Araip.J82ZK, Araip.A9FL4, Araip.B7XG7, Araip.TB0GJ, Araip.P5Z86, Araip.1V67D, Araip.Z3G4D, Araip.FLY8I, Araip.LEG4Y, Araip.SU83S, Araip.XK17I, Araip.A7VPV, Araip.XT73T, Araip.J01VA, Araip.TYS2R, Araip.C2F0C, Araip.5FU91, Araip.4UH7X, Araip.L7ZA4, Araip.HL9RM, Araip.8U10R, Araip.1QD6Q,
Araip.G8Z2Q, Araip.878L6, Araip.09QPW, Araip.9H390, Araip.8FD80, Araip.FE4L6, Araip.389PD, Araip.RJL38, Araip.A2429, Araip.X0VCZ, Araip.SQ8BM, Araip.DLK56, Araip.EA643, Araip.Z9JCR, Araip.KS7UJ, Araip.9XA19, Araip.68ENX, Araip.ZAM8H, Araip.80D4Q, Araip.G6LPB, Araip.XSN9B, Araip.6L91R, Araip.PG63K, Araip.3N29E, Araip.0B03Z,
Araip.LVZ22, Araip.67MAD, Araip.CNK6L, Araip.WG8AY, Araip.MU3EI, Araip.AER6S, Araip.E43D4, Araip.1JM0U, Araip.Q7PF6, Araip.9G8CD, Araip.889R0, Araip.T165J, Araip.YQW1G, Araip.JN7ZH, Araip.70IYK, Araip.QW7N2, Araip.1TL1J, Araip.JM9E8, Araip.4L6TT, Araip.H6S1B, Araip.G83CI, Araip.Q7KE2, Araip.IZH0X, Araip.8SD3F, Araip.2YY4D,
Araip.QQ5Y5, Araip.N1RTY, Araip.EB9H7, Araip.13ZP3, Araip.B3FU7, Araip.VXP95, Araip.U92U4, Araip.U6V1R, Araip.0YB05, Araip.105W2, Araip.HFR7E, Araip.FK8A4, Araip.44MNP, Araip.0QE02, Araip.SD1SY, Araip.L6U69, Araip.9Z9Q0, Araip.KHL6Q, Araip.L5ANX, Araip.YNS5G, Araip.09LNU, Araip.I4KCL, Araip.RE4UW, Araip.9K3A2, Araip.1NJ65,
Araip.4035V, Araip.L1KGY, Araip.036V7, Araip.X1QQ9, Araip.N98UC, Araip.A502G, Araip.PVZ7B, Araip.M2EF2, Araip.DEL70, Araip.FGC4G, Araip.MK53L, Araip.5883S, Araip.43LHD, Araip.JV3B0, Araip.I9F47, Araip.7R41K, Araip.RE11A, Araip.R76QV, Araip.LL96K, Araip.52YBX, Araip.4LP0Y, Araip.WR84Y, Araip.C2ENG, Araip.AD8XZ, Araip.1J1SV,
Araip.GW92N, Araip.5YB59, Araip.EG81N, Araip.J8WZX, Araip.22SA0, Araip.288Y0, Araip.F5GQ6, Araip.QP82L, Araip.UIR82, Araip.GEQ8E, Araip.8Q0KP, Araip.CP9Z9, Araip.W62TA, Araip.B9NAQ, Araip.R0RE9, Araip.A0ZLD, Araip.41SBL, Araip.D9UPW, Araip.JA4F8, Araip.18MYY, Araip.8H3LV, Araip.H1DW9, Araip.EP45V, Araip.V922I, Araip.GUI3M,
Araip.GTL2H, Araip.BB8VK, Araip.365IL, Araip.CI0BZ, Araip.C1PNV, Araip.ILD3G, Araip.L2IVK, Araip.01H2N, Araip.FUD07, Araip.23JFB, Araip.7IG5B, Araip.JZ9RN, Araip.C7UDS, Araip.P6S1H, Araip.ND9SL, Araip.EH4GX, Araip.J44VI, Araip.TV1Q2, Araip.WKQ5G, Araip.PF1GL, Araip.PN8V4, Araip.4KZ9R, Araip.5BW1N, Araip.C3PGN, Araip.IV6CJ,
Araip.S78KR, Araip.Z8I6B, Araip.DB593, Araip.RPP7Y, Araip.XT573, Araip.ZZ82L, Araip.NH2EH, Araip.R2RUW, Araip.Z22W3, Araip.TI2QU, Araip.TA5TR, Araip.TG6SS, Araip.ZGJ9Y, Araip.D3L45, Araip.BE2FC, Araip.YJ8PR, Araip.858F4, Araip.WQ9MS, Araip.F8EPN, Araip.EH83E, Araip.J3G5A, Araip.JX56Z, Araip.C2Z2B, Araip.MYF07, Araip.N3AJU,
Araip.C1JE2, Araip.C3YKC, Araip.G8QUM, Araip.C4A9H, Araip.M9ZRH, Araip.C0K62, Araip.9X632, Araip.R14MW, Araip.FL8RE, Araip.GJ9DK, Araip.QWN98, Araip.7B4UV, Araip.2EF8E, Araip.UL8N5, Araip.P32IB, Araip.920HQ, Araip.Q38L7, Araip.3U6MH, Araip.GX6D3, Araip.Q4ZDF, Araip.6DU66, Araip.P6QXX, Araip.45C7C, Araip.9P8WC, Araip.FAS74,
Araip.5V3LB, Araip.J9TAK, Araip.29IJS, Araip.GI33H, Araip.8JS6B, Araip.K56H2, Araip.A23N6, Araip.70JVC, Araip.C4716, Araip.R0XP8, Araip.P5MFH, Araip.79290, Araip.X0I1L, Araip.SWG9K, Araip.TXS4L, Araip.WCW0J, Araip.CU55V, Araip.7ZW9R, Araip.7AV6U, Araip.S9QLE, Araip.71KZF, Araip.8J9QN, Araip.92Y3M, Araip.U9GJS, Araip.K8T47,
Araip.CJH2X, Araip.541SF, Araip.TIV22, Araip.520IQ, Araip.6I8IU, Araip.VY7QN, Araip.LKG7G, Araip.P22I5, Araip.0166L, Araip.KTN4Q, Araip.NGP0R, Araip.T8YCD, Araip.97LFH, Araip.6453M, Araip.H24W2, Araip.224ZW, Araip.GAH7A, Araip.X8TMK, Araip.D7V04, Araip.Z2HWS, Araip.R2S8V, Araip.31662, Araip.U9QE5, Araip.2J11S, Araip.3S6W0,
Araip.I9LCR, Araip.L6D8M, Araip.727WD, Araip.FLM0P, Araip.7Z3MK, Araip.T6D38, Araip.XKV67, Araip.57MNF, Araip.M3W1E, Araip.Z0JBJ, Araip.LS2N9, Araip.Z3SXM, Araip.Z3QMV, Araip.BT6JK
